# RNA biosynthesis > transcriptional regulation > Homeobox  transcription factor superfamily > transcription factor (LD)

Organism: Oryza brachyantha
Source: MapMan bin assignment (PLAZA 5.0)

Genes assigned to this bin (1):
- LOC102718971 (homeobox protein LUMINIDEPENDENS)

Identifier: 15.5.3.9
Parent bin: RNA biosynthesis > transcriptional regulation > Homeobox  transcription factor superfamily
